A KEGG organism pathway
Organism: Thermoanaerobacter italicus (Prokaryotes > Bacteria > Clostridia > Thermoanaerobacter)
Projected from a reference pathway through KEGG orthologs, so not all of it need apply to this organism.

[Reactions]
* Sulfite <=> Hydrogen sulfide. Hydrogen sulfide + 3 NADP+ + 3 H2O <=> Sulfite + 3 NADPH + 3 H+ (R00858, EC 1.8.1.2). Catalysed by anaerobic sulfite reductase subunit C: Thit_0331; anaerobic sulfite reductase subunit A: Thit_0329; anaerobic sulfite reductase subunit B: Thit_0330.
* 3'-Phosphoadenylyl sulfate => Adenylyl sulfate. 3'-Phosphoadenylyl sulfate + H2O <=> Adenylyl sulfate + Orthophosphate (R00508, EC 3.1.3.7). Catalysed by bifunctional oligoribonuclease and PAP phosphatase NrnA: Thit_1185.
* Sulfite <=> Hydrogen sulfide. Sulfite + 3 NADH + 3 H+ <=> Hydrogen sulfide + 3 NAD+ + 3 H2O (R10146). Catalysed by anaerobic sulfite reductase subunit C: Thit_0331; anaerobic sulfite reductase subunit A: Thit_0329; anaerobic sulfite reductase subunit B: Thit_0330.

This pathway is Sulfur metabolism - Thermoanaerobacter italicus.
KEGG pathway tit00920
Class: Metabolism > Energy metabolism

[Modules complete in this genome]
* Cysteine biosynthesis, serine => cysteine (M00021)
